Limonene and pinene degradation - Allostella sp. ATCC 35155
KEGG pathway stel00903
Organism: Allostella sp. ATCC 35155 (Prokaryotes > Bacteria > Alphaproteobacteria > Allostella)
Derived from the reference map by orthology, which does not show that the pathway is active here.
Class: Metabolism > Metabolism of terpenoids and polyketides

## Reactions
  Perillyl aldehyde => Perillic acid. Perillyl aldehyde + H2O + NAD+ <=> Perillic acid + NADH + H+ (R06366, EC 1.2.1.3). Catalysed by aldehyde dehydrogenase (NAD+): STAQ_15200, STAQ_21880.
  (R)-Limonene => Limonene-1,2-epoxide. (R)-Limonene + NADH + Oxygen + H+ <=> Limonene-1,2-epoxide + NAD+ + H2O (R06398, EC 1.14.13.107). Catalysed by limonene 1,2-monooxygenase: STAQ_12270.
  (S)-Limonene => (4S)-Limonene-1,2-epoxide. (S)-Limonene + NADH + H+ + Oxygen <=> (4S)-Limonene-1,2-epoxide + NAD+ + H2O (R09385, EC 1.14.13.107). Catalysed by limonene 1,2-monooxygenase: STAQ_12270.
  (S)-Limonene => (4S)-Limonene-1,2-epoxide. (S)-Limonene + NADPH + Oxygen + H+ <=> (4S)-Limonene-1,2-epoxide + NADP+ + H2O (R09389, EC 1.14.13.107). Catalysed by limonene 1,2-monooxygenase: STAQ_12270.
  (R)-Limonene => Limonene-1,2-epoxide. (R)-Limonene + NADPH + Oxygen + H+ <=> Limonene-1,2-epoxide + NADP+ + H2O (R09393, EC 1.14.13.107). Catalysed by limonene 1,2-monooxygenase: STAQ_12270.
